Organism: Pseudomonas duriflava. Proteins placed by automatic annotation (unreviewed entries).

Member: glycerol-3-phosphate dehydrogenase [NAD(P)(+)] (EC 1.1.1.94); glycerol-3-phosphate dehydrogenase (NAD(+)) (EC 1.1.1.8). Genes: gpsA (IQ22_02744, A0A562QBX6)
  sn-glycerol 3-phosphate + NAD(+) = dihydroxyacetone phosphate + NADH + H(+) [RHEA:11092]
  sn-glycerol 3-phosphate + NADP(+) = dihydroxyacetone phosphate + NADPH + H(+) [RHEA:11096]

Pathway: glycerophospholipid metabolism (membrane lipid metabolism) in Pseudomonas duriflava.
